A KEGG organism pathway
Organism: Stenotrophomonas rhizophila (Prokaryotes > Bacteria > other Gammaproteobacteria > Stenotrophomonas)
Derived from the reference map by orthology, which does not show that the pathway is active here.

## Reactions
  L-Glutamate => L-Glutamyl 5-phosphate. ATP + L-Glutamate <=> ADP + L-Glutamyl 5-phosphate (R00239, EC 2.7.2.11). Catalysed by glutamate 5-kinase: BAY15_2464.
  L-Glutamyl 5-phosphate => L-Glutamate 5-semialdehyde. L-Glutamate 5-semialdehyde + Orthophosphate + NADP+ <=> L-Glutamyl 5-phosphate + NADPH + H+ (R03313, EC 1.2.1.41). Catalysed by glutamate-5-semialdehyde dehydrogenase: BAY15_2463.

This pathway is Carbapenem biosynthesis - Stenotrophomonas rhizophila.
KEGG pathway srh00332
Class: Metabolism > Biosynthesis of other secondary metabolites

Carbapenems are broad-spectrum beta-lactam antibiotics, which are often considered as the antibiotics of last resort. A naturally occurring carbapenem, thienamycin, was first discovered in Streptomyces cattleya. This diagram shows how a simple carbapenem, carbapenem-3-carboxylate, is synthesized from malonyl-CoA and pyrroline-5-carboxylate. For structurally complex carbapenems, such as thienamycin, olivanic acid, epi-thienamycin and carbapenems of the OA-6129 group, uncertainty remains about the mechanism and timing for the inversion of the C-5 carbapenam bridgehead, the desaturation of the C-2/C-3 bond and the attachment of the C-2 and C-6 side chains.
